D-glycero-D-manno-heptose 7-phosphate biosynthesis in Dyadobacter frigoris

Class: Carbohydrate biosynthesis. Proteins placed by automatic annotation (unreviewed entries).

Sub-pathway: D-glycero-alpha-D-manno-heptose 7-phosphate and D-glycero-beta-D-manno-heptose 7-phosphate from sedoheptulose 7-phosphate
Step 1 of 1: D-sedoheptulose-7-phosphate isomerase (EC 5.3.1.28). Genes: lpcA (FDK13_00450, A0A4U6DAG9)
  2 D-sedoheptulose 7-phosphate = D-glycero-alpha-D-manno-heptose 7-phosphate + D-glycero-beta-D-manno-heptose 7-phosphate [RHEA:27489]
